Pathway: Steroid degradation - Yokenella regensburgei
KEGG pathway yre00984
Organism: Yokenella regensburgei (Prokaryotes > Bacteria > Enterobacteria > Yokenella)
Projected from a reference pathway through KEGG orthologs, so not all of it need apply to this organism.
Class: Metabolism > Xenobiotics biodegradation and metabolism

[Reactions]
- 3-[(3aS,4S,5R,7aS)-5-Hydroxy-7a-methyl-1-oxooctahydro-1H-inden-4-yl]-3-oxopropanoyl-CoA => Acetyl-CoA + (3aS,4S,5R,7aS)-5-Hydroxy-7a-methyl-1-oxooctahydro-1H-indene-4-carboxyl-CoA. 3-[(3aS,4S,5R,7aS)-5-Hydroxy-7a-methyl-1-oxooctahydro-1H-inden-4-yl]-3-oxopropanoyl-CoA + CoA <=> (3aS,4S,5R,7aS)-5-Hydroxy-7a-methyl-1-oxooctahydro-1H-indene-4-carboxyl-CoA + Acetyl-CoA (R13479, EC 2.3.1.16). Catalysed by acetyl-CoA acyltransferase: fadI (HEC60_11110), fadA (HEC60_18950).
- 9-Carboxy-6-methyl-3,7-dioxononanoyl-CoA => Acetyl-CoA + 7-Carboxy-4-methyl-5-oxoheptanoyl-CoA. 9-Carboxy-6-methyl-3,7-dioxononanoyl-CoA + CoA <=> 7-Carboxy-4-methyl-5-oxoheptanoyl-CoA + Acetyl-CoA (R13483, EC 2.3.1.16). Catalysed by acetyl-CoA acyltransferase: fadI, fadA.
- 3,24-Dioxocholest-4-en-26-oyl-CoA => Propanoyl-CoA + 3-Oxochol-4-en-24-oyl-CoA. 3,24-Dioxocholest-4-en-26-oyl-CoA + CoA <=> 3-Oxochol-4-en-24-oyl-CoA + Propanoyl-CoA (R13467, EC 2.3.1.16). Catalysed by acetyl-CoA acyltransferase: fadI, fadA.
- 3,22-Dioxochol-4-en-24-oyl-CoA => Acetyl-CoA + 3-Oxopregnene-20-carboxyl-CoA. 3,22-Dioxochol-4-en-24-oyl-CoA + CoA <=> 3-Oxopregnene-20-carboxyl-CoA + Acetyl-CoA (R13471, EC 2.3.1.16). Catalysed by acetyl-CoA acyltransferase: fadI, fadA.
